L-phenylalanine biosynthesis in Nostoc flagelliforme CCNUN1

Class: Amino-acid biosynthesis. Proteins placed by automatic annotation (unreviewed entries).

Sub-pathway: phenylpyruvate from prephenate
Step 1 of 1: prephenate dehydratase (EC 4.2.1.51). Genes: pheA (COO91_04520, A0A2K8ST78)
  prephenate + H(+) = 3-phenylpyruvate + CO2 + H2O [RHEA:21648]
